Pathway: Phagosome - Prunus mume (Japanese apricot)
KEGG pathway pmum04145
Organism: Prunus mume (Japanese apricot) (Eukaryotes > Plants > Eudicots > Rose family)
Derived from the reference map by orthology, which does not show that the pathway is active here.
Class: Cellular Processes > Transport and catabolism

Interactions and regulation (reference wiring, genes placed by orthology):
* Key: -> activation, -| inhibition, => induced expression, =| repressed expression, --- binding, -+- dissociation, ..> indirect effect, -/- lost interaction, ... state change.
* ARA6 group (ARA6, LOC103325347, LOC103327920, LOC103340925) --- VPS34

Genes:
* SYP81 (103331949): syntaxin-81 isoform X1 [K08492]
* SEC22 (103327595): 25.3 kDa vesicle transport protein [K08517]
* 103333414: 25.3 kDa vesicle transport protein [K08517]
* LOC103325347 (103325347): ras-related protein RABF2b isoform X1 [K07887]
* LOC103327920 (103327920): ras-related protein RHN1-like isoform X2 [K07887]
* ARA6 (103332336): ras-related protein RABF1 [K07887]
* LOC103340925 (103340925): ras-related protein RHN1-like [K07887, K07888]
* VPS34 (103321780): phosphatidylinositol 3-kinase, root isoform [K00914; EC 2.7.1.137]
* 103327431: V-type proton ATPase catalytic subunit [K02145; EC 7.1.2.2]
* VAB2 (103334857): V-type proton ATPase subunit B2 [K02147]
* DET3 (103330274): V-type proton ATPase subunit [K02148]
